# RNA biosynthesis > RNA polymerase II-dependent transcription > RNA polymerase-II assembly and nuclear import > nuclear import factor (RIMA)

Organism: Phyllostachys edulis
Source: MapMan bin assignment (PLAZA 5.0)

Genes assigned to this bin (6):
- PH02Gene04329
- PH02Gene16483
- PH02Gene17189
- PH02Gene22205
- PH02Gene44027
- PH02Gene47719

Identifier: 15.3.1.2
Parent bin: RNA biosynthesis > RNA polymerase II-dependent transcription > RNA polymerase-II assembly and nuclear import
